Quinolate metabolism in Chrysemys picta bellii

Class: Secondary metabolite metabolism. Proteins placed by automatic annotation (unreviewed entries).

Member: aminocarboxymuconate-semialdehyde decarboxylase (EC 4.1.1.45). Genes: ACMSD (A0A8C3FTQ8)
  (2Z,4Z)-2-amino-3-carboxymuconate 6-semialdehyde + H(+) = 2-aminomuconate 6-semialdehyde + CO2 [RHEA:16557]
